Lipid A biosynthesis in Mariluticola halotolerans LMO-2

Genome GCF_021611515.1 (Alphaproteobacteria); 4 of 9 orthologous groups present.

- LpxA, Acyl-[acyl carrier protein]--UDP-N-acetylglucosamine O-acyltransferase (COG1043; EC 2.3.1.129): L1P08_RS02960 (WP_303619484.1, 269 aa)
  a (3R)-hydroxyacyl-[ACP] + UDP-N-acetyl-alpha-D-glucosamine = a UDP-3-O-[(3R)-3-hydroxyacyl]-N-acetyl-alpha-D-glucosamine + holo-[ACP]
- LpxC, UDP-3-O-acyl-N-acetylglucosamine deacetylase (COG0774; EC 3.5.1.108): L1P08_RS01055 (WP_303618167.1, 320 aa)
  a UDP-3-O-[(3R)-3-hydroxyacyl]-N-acetyl-alpha-D-glucosamine + H2O = a UDP-3-O-[(3R)-3-hydroxyacyl]-alpha-D-glucosamine + acetate
- LpxD, UDP-3-O-[3-hydroxymyristoyl] glucosamine N-acyltransferase (COG1044; EC 2.3.1.191): L1P08_RS02950 (WP_303618519.1, 344 aa)
  a UDP-3-O-[(3R)-3-hydroxyacyl]-alpha-D-glucosamine + a (3R)-hydroxyacyl-[ACP] = a UDP-2-N,3-O-bis[(3R)-3-hydroxyacyl]-alpha-D-glucosamine + holo-[ACP] + H(+)
- LpxB, Lipid A disaccharide synthetase (COG0763; EC 2.4.1.182): L1P08_RS02970 (WP_303618521.1, 375 aa)
  a lipid X + a UDP-2-N,3-O-bis[(3R)-3-hydroxyacyl]-alpha-D-glucosamine = a lipid A disaccharide + UDP + H(+)
Not found in this genome: LpxK (COG1663), KdsA (COG2877), KdsB (COG1212), KdtA (COG1519), LpxP (COG1560)
